poly-hydroxy fatty acids biosynthesis

Organism: Zea mays HP301
Source: MaizeGDB_E2P2_HP301 E2P2 pathway table (computationally predicted pathway/genome database)

Reactions in order:
1. α-linolenate + NADPH + dioxygen + H+ => (9Z,12Z)-15,16-epoxyoctadeca-9,12-dienoate + NADP+ + H2O (EC 1.14.13; RXN-12139)
   no enzyme is linked to this step in the database
2. (9Z,12Z)-15,16-epoxyoctadeca-9,12-dienoate + H2O => (9Z,12Z)-15,16-dihydroxyoctadeca-9,12-dienoate (EC 3.3.2.10; RXN-12140)
   no enzyme is linked to this step in the database
3. α-linolenate + dioxygen + NADPH + H+ => (12Z,15Z)-9,10-epoxyoctadeca-12,15-dienoate + NADP+ + H2O (EC 1.14.13; RXN-12137)
   no enzyme is linked to this step in the database
4. (12Z,15Z)-9,10-epoxyoctadeca-12,15-dienoate + H2O => (12Z,15Z)-9,10-dihydroxyoctadeca-12,15-dienoate (EC 3.3.2.10; RXN-12141)
   no enzyme is linked to this step in the database
5. α-linolenate + dioxygen + NADPH + H+ => (9Z,15Z)-12,13-epoxy-octadeca-9,15-dienoate + NADP+ + H2O (EC 1.14.13; RXN-12138)
   no enzyme is linked to this step in the database
6. (9Z,15Z)-12,13-epoxy-octadeca-9,15-dienoate + H2O => (9Z,15Z)-12,13-dihydroxyoctadeca-9,15-dienoate (EC 3.3.2.10; RXN-12142)
   no enzyme is linked to this step in the database
7. a [glycerolipid]-linoleate + 2 ferrocytochrome b5 + dioxygen + 2 H+ => a [glycerolipid]-vernolate + 2 ferricytochrome b5 + H2O (EC 1.14.18; RXN-9703)
   no enzyme is linked to this step in the database
8. vernolate + NADPH + dioxygen + H+ => 9,10-12,13-diepoxyoctadecanoate + NADP+ + H2O (EC 1.14.13; RXN-12136)
   no enzyme is linked to this step in the database
9. vernolate + H2O => (9Z)-12,13-dihydroxyoctadeca-9-enoate (EC 3.3.2.10; RXN-12134)
   enzyme: soluble epoxide hydrolase, encoded by Zm00027ab033650, Zm00027ab044940, Zm00027ab064110, Zm00027ab084170, Zm00027ab128910, Zm00027ab135650, Zm00027ab160610, Zm00027ab161060, Zm00027ab191370, Zm00027ab215100, Zm00027ab225020, Zm00027ab289540, Zm00027ab402220, Zm00027ab414480
10. (9Z)-12,13-dihydroxyoctadeca-9-enoate + dioxygen + NADPH + H+ => (9Z)-12,13,17-trihydroxyoctadeca-9-enoate + NADP+ + H2O (EC 1.14.13; RXN-12135)
   no enzyme is linked to this step in the database
11. oleate + NADPH + dioxygen + H+ => 9,10-epoxystearate + NADP+ + H2O (EC 1.14.13; RXN-12143)
   no enzyme is linked to this step in the database

Genes (14): Zm00027ab033650, Zm00027ab044940, Zm00027ab064110, Zm00027ab084170, Zm00027ab128910, Zm00027ab135650, Zm00027ab160610, Zm00027ab161060, Zm00027ab191370, Zm00027ab215100, Zm00027ab225020, Zm00027ab289540, Zm00027ab402220, Zm00027ab414480

Identifier: PWY-6710
Synonyms: free fatty acid epoxidation via a P450
Pathway class: Hydroxylated Fatty Acid Biosynthesis
Linked pathways: 9,10-epoxystearate -> cutin biosynthesis
Evidence in the reference record: experimental
References: PMID 19120447

Summary (from the reference record of this pathway):
An Arabidopsis cytochrome P450, CYP77A4, was shown to catalyze expoxidation of free fatty acids, the first one of its kind characterized in plants [PMID 19120447]. The epoxides can be further metabolized by epoxide hydrolases and fatty acid hydroxylases to diols and poly-hydroxy fatty acids. Some of the derived metabolites are cutin monomers, i.e. 18-hydroxy-9,10-epoxystearate (see cutin biosynthesis), some others have antifungal properties possibly involved in plant defense, i.e. 12,13,17-trihydroxyoctadeca-9-enoate.
